L-serine biosynthesis in Marinobacter panjinensis

Class: Amino-acid biosynthesis. Proteins placed by automatic annotation (unreviewed entries).

Sub-pathway: L-serine from 3-phospho-D-glycerate
Step 1 of 3: phosphoglycerate dehydrogenase (EC 1.1.1.95); 2-oxoglutarate reductase (EC 1.1.1.399). Genes: serA (FDP08_06705, A0A4U6R254)
  (2R)-3-phosphoglycerate + NAD(+) = 3-phosphooxypyruvate + NADH + H(+) [RHEA:12641]
  (R)-2-hydroxyglutarate + NAD(+) = 2-oxoglutarate + NADH + H(+) [RHEA:49612]
Step 2 of 3: phosphoserine transaminase (EC 2.6.1.52). Genes: serC (FDP08_00600, A0A4U6QZV3)
  O-phospho-L-serine + 2-oxoglutarate = 3-phosphooxypyruvate + L-glutamate [RHEA:14329]
  4-(phosphooxy)-L-threonine + 2-oxoglutarate = (R)-3-hydroxy-2-oxo-4-phosphooxybutanoate + L-glutamate [RHEA:16573]
Step 3 of 3: phosphoserine phosphatase (EC 3.1.3.3). Genes: serB (FDP08_06525, A0A4U6R4F5)
  O-phospho-L-serine + H2O = L-serine + phosphate [RHEA:21208]
  O-phospho-D-serine + H2O = D-serine + phosphate [RHEA:24873]
